AGORA2 Streptococcus vestibularis ATCC 49124: Glutamate metabolism
Organism: Streptococcus vestibularis ATCC 49124
6 reactions and 8 genes.

- D-Glutamate ⇌ 5-Oxo-D-proline + H2O in the cytosol. D-Glutamate hydro-lyase (cyclizing), encoded by pheA [WP_002890467.1] or HMPREF9425_RS06110.
- D-Glutamate ⇌ L-glutamate in the cytosol. glutamate racemase (EC 5.1.1.3), encoded by 889206.3.1465.peg.
- 2-Oxoglutarate + L-alanine ⇌ L-glutamate + Pyruvate in the cytosol. L-Alanine Transaminase (EC 2.6.1.2), encoded by 889206.3.107.peg.
- ATP + L-glutamate + H+ ⇌ ADP + L-Glutamyl 1-phosphate in the cytosol. ATP:L-glutamate 1-phosphotransferase, encoded by HMPREF9425_RS01060 or EL076_RS08720 [WP_003093539.1].
- ATP + L-glutamate + Ammonium → ADP + L-glutamine + H+ + phosphate in the cytosol. Glutamine Synthetase (EC 6.3.1.2), encoded by 889206.3.1612_18.peg.
- L-glutamate + H2O + NADP+ ⇌ 2-Oxoglutarate + H+ + NADPH + Ammonium in the cytosol. glutamate dehydrogenase (NADP) (EC 1.4.1.4), encoded by 889206.3.1320_8.peg.